Transport, Outer Membrane Porin in Carnobacterium alterfunditum DSM 5972 pf4
Subsystem of EMBL GEMs Carnobacterium alterfunditum DSM 5972 pf4, a genome-scale metabolic model of Carnobacterium alterfunditum DSM 5972 pf4. It holds 57 reactions and 2 genes.
The model file names no subsystems; reactions are grouped by the subsystem or pathway that their identifiers have in BiGG, VMH, KEGG or MetaCyc, so a group may be only a fragment of its pathway.

1. LalaDgluMdapDala (pentapeptide) transport via diffusion (extracellular to periplasm) (4PEPTtex)
   L-alanine-D-glutamate-meso-2,6-diaminoheptanedioate-D-alanine [extracellular space] <=> L-alanine-D-glutamate-meso-2,6-diaminoheptanedioate-D-alanine [periplasm]

2. N-acetylmuramate transport via diffusion (extracellular to periplasm) (ACMUMtex)
   N-Acetylmuramate [extracellular space] => N-Acetylmuramate [periplasm]

3. Acetate transport via diffusion (extracellular to periplasm) (ACtex)
   Acetate [extracellular space] <=> Acetate [periplasm]
   Genes: WP_074200277.1

4. Adenine transport via diffusion (extracellular to periplasm) (ADEtex)
   Adenine [extracellular space] <=> Adenine [periplasm]

5. GlcNAc-anhMurNAc transport via diffusion (extracellular to periplasm) (ANHGMtex)
   N-Acetyl-D-glucosamine(anhydrous)N-Acetylmuramic acid [extracellular space] <=> N-Acetyl-D-glucosamine(anhydrous)N-Acetylmuramic acid [periplasm]

6. Arsenite transport via diffusion (extracellular to periplasm) (ASO3tex)
   Arsenite [extracellular space] <=> Arsenite [periplasm]

7. L-aspartate transport via diffusion (extracellular to periplasm) (ASPtex)
   L-Aspartate [extracellular space] <=> L-Aspartate [periplasm]

8. Butyrate transport via diffusion (extracellular to periplasm) (BUTtex)
   Butyrate (n-C4:0) [extracellular space] <=> Butyrate (n-C4:0) [periplasm]
   Genes: WP_074200277.1

9. Calcium (Ca+2) transport via diffusion (extracellular to periplasm) (CA2tex), EC 3.6.3.8
   Calcium [extracellular space] <=> Calcium [periplasm]
   Genes: WP_074200277.1

10. Cadmium (Cd+2) transport via diffusion (extracellular to periplasm) (CD2tex)
   Cadmium [extracellular space] <=> Cadmium [periplasm]
   Genes: WP_074200277.1

11. Cellobiose transport transport via diffusion extracellular to periplasm (CLBtex)
   Cellobiose [extracellular space] <=> Cellobiose [periplasm]
   Genes: WP_034546636.1

12. Cellobiose transport via permease (CLBtpp)
   Cellobiose [periplasm] => Cellobiose [cytosol]

13. Chloride (Cl-1) transport via diffusion (extracellular to periplasm) (CLtex)
   Chloride [extracellular space] <=> Chloride [periplasm]
   Genes: WP_074200277.1

14. CO2 transport via diffusion (extracellular to periplasm) (CO2tex)
   CO2 [extracellular space] <=> CO2 [periplasm]
   Genes: WP_074200277.1

15. Cobalt (Co+2) transport via diffusion (extracellular to periplasm) (COBALT2tex)
   Co2+ [extracellular space] <=> Co2+ [periplasm]
   Genes: WP_074200277.1

16. L-carnitine transport via diffusion (extracellular to periplasm) (CRNtex)
   L-Carnitine [extracellular space] <=> L-Carnitine [periplasm]

17. Copper (Cu+2) transport via diffusion (extracellular to periplasm) (CU2tex)
   Cu2+ [extracellular space] <=> Cu2+ [periplasm]
   Genes: WP_074200277.1

18. Copper (Cu+1) transport via diffusion (extracellular to periplasm) (CUtex)
   Cu+ [extracellular space] <=> Cu+ [periplasm]
   Genes: WP_074200277.1

19. D-Alanine transport via diffusion (extracellular to periplasm) (DALAtex)
   D-Alanine [extracellular space] <=> D-Alanine [periplasm]

20. D-arabinose transport via diffusion (extracellular to periplasm) (DARBtex)
   D Arabinose [extracellular space] <=> D Arabinose [periplasm]
   Genes: WP_034546636.1

21. Ethanol transport via diffusion (extracellular to periplasm) (ETOHtex)
   Ethanol [extracellular space] <=> Ethanol [periplasm]
   Genes: WP_074200277.1

22. Iron (II) transport via diffusion (extracellular to periplasm) (FE2tex)
   Fe2+ [extracellular space] <=> Fe2+ [periplasm]
   Genes: WP_074200277.1

23. Iron (III) transport via diffusion (extracellular to periplasm) (FE3tex)
   Fe3+ [extracellular space] <=> Fe3+ [periplasm]
   Genes: WP_074200277.1

24. Formate transport via diffusion (extracellular to periplasm) (FORtex)
   Formate [extracellular space] <=> Formate [periplasm]
   Genes: WP_074200277.1

25. D-galactose transport via diffusion (extracellular to periplasm) (GALtex)
   D-Galactose [extracellular space] <=> D-Galactose [periplasm]

26. D-glucuronat transport via diffusion (extracellular to periplasm) (GLCURtex)
   D-Glucuronate [extracellular space] <=> D-Glucuronate [periplasm]
   Genes: WP_074200277.1

27. Glycerol transport via diffusion (extracellular to periplasm) (GLYCtex)
   Glycerol [extracellular space] <=> Glycerol [periplasm]
   Genes: WP_074200277.1

28. H2O transport via diffusion (extracellular to periplasm) (H2Otex)
   H2O [extracellular space] <=> H2O [periplasm]
   Genes: WP_074200277.1 (can also be spontaneous)

29. H2s transport via diffusion (extracellular to periplasm) (H2Stex)
   Hydrogen sulfide [extracellular space] <=> Hydrogen sulfide [periplasm]

30. Hydrogen transport via diffusion (extracellular to periplasm) (H2tex)
   H2 [extracellular space] <=> H2 [periplasm]
   Genes: WP_074200277.1

31. Proton transport via diffusion (extracellular to periplasm) (Htex)
   H+ [extracellular space] <=> H+ [periplasm]
   Genes: WP_074200277.1

32. Hypoxanthine transport via diffusion (extracellular to periplasm) (HYXNtex)
   Hypoxanthine [extracellular space] <=> Hypoxanthine [periplasm]
   Genes: WP_074200277.1

33. L-isoleucine transport via diffusion (extracellular to periplasm) (ILEtex)
   L-Isoleucine [extracellular space] <=> L-Isoleucine [periplasm]
   Genes: WP_074200277.1

34. Lactose transport via diffusion (extracellular to periplasm) (LCTStex)
   Lactose [extracellular space] <=> Lactose [periplasm]

35. L-leucine transport via diffusion (extracellular to periplasm) (LEUtex)
   L-Leucine [extracellular space] <=> L-Leucine [periplasm]
   Genes: WP_074200277.1

36. Methanol transport via diffusion (extracellular to periplasm) (MEOHtex)
   Methanol [extracellular space] <=> Methanol [periplasm]
   Genes: WP_074200277.1

37. Magnesium (Mg+2) transport via diffusion (extracellular to periplasm) (MG2tex)
   Magnesium [extracellular space] <=> Magnesium [periplasm]
   Genes: WP_074200277.1

38. Manganese (Mn+2) transport via diffusion (extracellular to periplasm) (MNtex)
   Mn2+ [extracellular space] <=> Mn2+ [periplasm]
   Genes: WP_074200277.1

39. Sodium transport via diffusion (extracellular to periplasm) (NAtex)
   Sodium [extracellular space] <=> Sodium [periplasm]
   Genes: WP_074200277.1

40. Ammonia transport via diffusion (extracellular to periplasm) (NH4tex)
   Ammonium [extracellular space] <=> Ammonium [periplasm]
   Genes: WP_074200277.1 (can also be spontaneous)

41. Nickel transport via diffusion (extracellular to periplasm) (NI2tex)
   Nickel [extracellular space] <=> Nickel [periplasm]
   Genes: WP_074200277.1

42. Nitrite transport via diffusion (extracellular to periplasm) (NO2tex)
   Nitrite [extracellular space] <=> Nitrite [periplasm]
   Genes: WP_074200277.1

43. Nitrate transport via diffusion (extracellular to periplasm) (NO3tex)
   Nitrate [extracellular space] <=> Nitrate [periplasm]
   Genes: WP_074200277.1

44. Phosphate transport via diffusion (extracellular to periplasm) (PItex)
   Phosphate [extracellular space] <=> Phosphate [periplasm]
   Genes: WP_074200277.1

45. Propanal transport via diffusion (extracellular to periplasm) (PPALtex)
   Propanal [extracellular space] <=> Propanal [periplasm]

46. Putrescine transport via diffusion (extracellular to periplasm) (PTRCtex)
   Putrescine [extracellular space] <=> Putrescine [periplasm]

47. Pyruvate transport via diffusion (extracellular to periplasm) (PYRtex)
   Pyruvate [extracellular space] <=> Pyruvate [periplasm]
   Genes: WP_074200277.1

48. L-serine transport via diffusion (extracellular to periplasm) (SERtex)
   L-Serine [extracellular space] <=> L-Serine [periplasm]

49. Sulfite transport via diffusion (extracellular to periplasm) (SO3tex)
   Sulfite [extracellular space] <=> Sulfite [periplasm]
   Genes: WP_074200277.1

50. Sulfate transport via diffusion (extracellular to periplasm) (SO4tex)
   Sulfate [extracellular space] <=> Sulfate [periplasm]
   Genes: WP_074200277.1

51. Sucrose transport transport via diffusion (extracellular to periplasm) (SUCRtex)
   Sucrose [extracellular space] <=> Sucrose [periplasm]

52. Sucrose transport via permease (SUCtpp)
   Sucrose [periplasm] => Sucrose [cytosol]

53. L-threonine transport via diffusion (extracellular to periplasm) (THRtex)
   L-Threonine [extracellular space] <=> L-Threonine [periplasm]

54. Thiosulfate transport via diffusion (extracellular to periplasm) (TSULtex)
   Thiosulfate [extracellular space] <=> Thiosulfate [periplasm]
   Genes: WP_074200277.1

55. Uracil transport via diffusion (extracellular to periplasm) (URAtex)
   Uracil [extracellular space] <=> Uracil [periplasm]

56. L-valine transport via diffusion (extracellular to periplasm) (VALtex)
   L-Valine [extracellular space] <=> L-Valine [periplasm]
   Genes: WP_074200277.1

57. Zinc (Zn+2) transport via diffusion (extracellular to periplasm) (Zn2tex)
   Zinc [extracellular space] <=> Zinc [periplasm]
   Genes: WP_074200277.1

Genes: WP_074200277.1, WP_034546636.1